A KEGG organism pathway
Organism: Chlorocebus sabaeus (green monkey) (Eukaryotes > Animals > Mammals > Primates)
Derived from the reference map by orthology, which does not show that the pathway is active here.

Reactions:
  Thiamin monophosphate => Thiamine. Thiamin monophosphate + H2O <=> Thiamine + Orthophosphate (R02135, EC 3.1.3.1, 3.1.3.2). Catalysed by alkaline phosphatase: ALPL (103225436), 103218076, ALPP (103218079), ALPI (103218081); low molecular weight phosphotyrosine protein phosphatase: ACP1 (103220979).
  Thiamine => Thiamin diphosphate. ATP + Thiamine <=> AMP + Thiamin diphosphate (R00619, EC 2.7.6.2). Catalysed by thiamine pyrophosphokinase: TPK1 (103227162).
  Thiamin diphosphate => Thiamin monophosphate. Thiamin diphosphate + H2O <=> Thiamin monophosphate + Orthophosphate (R00615, EC 3.6.1.15). Catalysed by nucleoside-triphosphatase: NTPCR (103230767).
  Thiamin triphosphate => Thiamin diphosphate. Thiamin triphosphate + H2O <=> Thiamin diphosphate + Orthophosphate (R00618, EC 3.6.1.28). Catalysed by thiamine-triphosphatase: THTPA (103231484).
  Thiamin diphosphate => Thiamin triphosphate. Thiamin diphosphate + ADP <=> Thiamin triphosphate + AMP (R11319, EC 2.7.4.3). Catalysed by adenylate kinase: AK2 (103225169), AK7 (103229649), AK4 (103224675), AK5 (103224582), AK8 (103239715), AK1 (103239822).
  [Enzyme]-cysteine + L-Cysteine => [Enzyme]-S-sulfanylcysteine. [Enzyme]-cysteine + L-Cysteine <=> [Enzyme]-S-sulfanylcysteine + L-Alanine (R07460, EC 2.8.1.7). Catalysed by cysteine desulfurase: NFS1 (103216262).

This pathway is Thiamine metabolism - Chlorocebus sabaeus (green monkey).
KEGG pathway csab00730
Class: Metabolism > Metabolism of cofactors and vitamins
